MapMan bin: External stimuli response > symbiont > symbiosis signalling pathway > ubiquitin E3 ligase (CERBERUS/LIN)
Species: Magnolia biondii
Database: MapMan bin assignment (PLAZA 5.0)
Identifier: 26.10.1.9
Parent bin: External stimuli response > symbiont > symbiosis signalling pathway

Genes assigned to this bin (2):
- MBI04_g04854_MAGBIO
- MBI09_g14665_MAGBIO
